Organism: Bifidobacterium catulorum. Proteins placed by automatic annotation (unreviewed entries).

Sub-pathway: D-glyceraldehyde 3-phosphate and glycerone phosphate from D-glucose
Step 2 of 4: glucose-6-phosphate isomerase (EC 5.3.1.9). Genes: pgi (DF200_04790, A0A2U2MSZ0)
  alpha-D-glucose 6-phosphate = beta-D-fructose 6-phosphate [RHEA:11816]
Step 4 of 4: fructose-bisphosphate aldolase (EC 4.1.2.13). Genes: DF200_05600 (A0A2U2MSJ4)
  beta-D-fructose 1,6-bisphosphate = D-glyceraldehyde 3-phosphate + dihydroxyacetone phosphate [RHEA:14729]

Sub-pathway: D-glyceraldehyde 3-phosphate from glycerone phosphate
Step 1 of 1: triose-phosphate isomerase (EC 5.3.1.1). Genes: tpiA (DF200_05590, A0A2U2MSG5), tpiA (DF200_00135, A0A2U2MV08), DF200_00820 (A0A2U2MVF4)
  D-glyceraldehyde 3-phosphate = dihydroxyacetone phosphate [RHEA:18585]

Sub-pathway: pyruvate from D-glyceraldehyde 3-phosphate
Step 2 of 5: phosphoglycerate kinase (EC 2.7.2.3). Genes: pgk (DF200_00130, A0A2U2MUZ5)
  (2R)-3-phosphoglycerate + ATP = (2R)-3-phospho-glyceroyl phosphate + ADP [RHEA:14801]
Step 3 of 5: phosphoglycerate mutase (2,3-diphosphoglycerate-dependent) (EC 5.4.2.11); phosphoglycerate mutase (2,3-diphosphoglycerate-independent) (EC 5.4.2.12). Genes: gpmA (DF200_01660, A0A2U2MUS4)
  (2R)-2-phosphoglycerate = (2R)-3-phosphoglycerate [RHEA:15901]
Step 4 of 5: phosphopyruvate hydratase (EC 4.2.1.11). Genes: eno (DF200_01150, A0A2U2MVL7)
  (2R)-2-phosphoglycerate = phosphoenolpyruvate + H2O [RHEA:10164]
Step 5 of 5: pyruvate kinase (EC 2.7.1.40). Genes: pyk (DF200_00945, A0A2U2MVH2)
  pyruvate + ATP = phosphoenolpyruvate + ADP + H(+) [RHEA:18157]

Pathway: glycolysis (carbohydrate degradation) in Bifidobacterium catulorum.
